Organism: Herbiconiux ginsengi. Proteins placed by automatic annotation (unreviewed entries).

Sub-pathway: glycine from L-serine
Step 1 of 1: glycine hydroxymethyltransferase (EC 2.1.2.1). Genes: glyA (SAMN05216554_0276, A0A1H3JQK8)
  (6R)-5,10-methylene-5,6,7,8-tetrahydrofolate + glycine + H2O = (6S)-5,6,7,8-tetrahydrofolate + L-serine [RHEA:15481]

Pathway: glycine biosynthesis (amino-acid biosynthesis) in Herbiconiux ginsengi.
